Pathway: Renin-angiotensin system - Pongo abelii (Sumatran orangutan)
KEGG pathway pon04614
Organism: Pongo abelii (Sumatran orangutan) (Eukaryotes > Animals > Mammals > Primates)
Genes are placed on KEGG's reference pathway by orthology. The organism may not use every step.
Class: Organismal Systems > Endocrine system

Interactions and regulation (reference wiring, genes placed by orthology):
* Angiotensin (1-7) activates MAS1.
* Alamandine activates MRGPRD.
* REN activates ATP6AP2.
* Angiotensin II activates AGTR2 and AGTR1.
* Angiotensin A activates AGTR2 and AGTR1.
* Angiotensin IV activates LNPEP.
* Angiotensin III activates AGTR2 and AGTR1.

Genes:
* LNPEP (100439455): leucyl-cystinyl aminopeptidase [K01257; EC 3.4.11.3]
* ACE (100453403): angiotensin-converting enzyme isoform X1 [K01283; EC 3.4.15.1]
* 100453767: LOW QUALITY PROTEIN: angiotensin-converting enzyme-like protein Ace3 [K01283; EC 3.4.15.1]
* PRCP (100172335): lysosomal Pro-X carboxypeptidase precursor [K01285; EC 3.4.16.2]
* CTSG (100436066): cathepsin G [K01319; EC 3.4.21.20]
* PREP (100441316): prolyl endopeptidase [K01322; EC 3.4.21.26]
* KLK1 (100431610): kallikrein-1 isoform X1 [K01325; EC 3.4.21.35]
* KLK2 (100432729): kallikrein-2 isoform X6 [K01325; EC 3.4.21.35]
* CMA1 (100432060): chymase isoform X1 [K01329; EC 3.4.21.39]
* REN (100435070): renin [K01380; EC 3.4.23.15]
* MME (100173750): neprilysin [K01389; EC 3.4.24.11]
* THOP1 (100455971): thimet oligopeptidase isoform X2 [K01392; EC 3.4.24.15]
* NLN (100174491): neurolysin, mitochondrial precursor [K01393; EC 3.4.24.16]
* AGTR1 (100461588): type-1 angiotensin II receptor [K04166]
* AGTR2 (100454423): angiotensin II receptor type 2 [K04167]
* MAS1 (100436788): proto-oncogene Mas [K04303]
* MRGPRD (100445871): Mas-related G protein-coupled receptor member D [K08392]
* CPA3 (100431233): mast cell carboxypeptidase A [K08780; EC 3.4.17.1]
* ACE2 (100171441): angiotensin-converting enzyme 2 precursor [K09708; EC 3.4.17.23]
* AGT (100458106): angiotensinogen [K09821]
* ANPEP (100440397): aminopeptidase N [K11140; EC 3.4.11.2]
* ENPEP (100173346): glutamyl aminopeptidase [K11141; EC 3.4.11.7]
* CTSA (100173381): lysosomal protective protein precursor [K13289; EC 3.4.16.5]
* ATP6AP2 (100173844): renin receptor [K19514]
